One subsystem of EMBL GEMs Nitrosomonas cryotolerans ATCC 49181, a genome-scale metabolic model of Nitrosomonas cryotolerans ATCC 49181: 36 reactions and 37 genes.
The model file names no subsystems; reactions are grouped by the subsystem or pathway that their identifiers have in BiGG, VMH, KEGG or MetaCyc, so a group may be only a fragment of its pathway.

1. 2hh24dd hydratase
   H2O + 2-Hydroxyhepta-2-4-dienedioate → 2,4-Dihydroxyhept-2-enedioate  (cytosol)
   Genes: WP_051537664.1

2. 2,4-dihydroxyhept-2-ene-1,7-dioic acid aldolase, EC 4.1.2.52
   2,4-Dihydroxyhept-2-enedioate → Pyruvate + Succinic semialdehyde  (cytosol)
   Genes: WP_028461594.1

3. Methylisocitrate lyase, EC 4.1.3.30
   Methylisocitrate ⇌ Pyruvate + Succinate  (cytosol)
   Genes: WP_036572826.1

4. N-acetylmuramate 6-phosphate hydrolase, EC 4.2.1.126
   N-acetylmuramate 6-phosphate + H2O → N-Acetyl-D-glucosamine 6-phosphate + D-Lactate  (cytosol)

5. Alcohol dehydrogenase (glycerol), EC 1.1.1.72
   D-Glyceraldehyde + H+ + NADH ⇌ Glycerol + NAD+  (cytosol)
   Genes: WP_028460761.1

6. Glycerol kinase, EC 2.7.1.30
   ATP + Glycerol → ADP + Glycerol 3-phosphate + H+  (cytosol)
   Genes: WP_028461776.1

7. Glycerol-3-phosphate dehydrogenase (NADP), EC 1.1.1.94
   Glycerol 3-phosphate + NADP+ ⇌ Dihydroxyacetone phosphate + H+ + NADPH  (cytosol)
   Genes: WP_028461614.1

8. L-fucose isomerase, EC 5.3.1.3
   D Arabinose ⇌ D-Ribulose  (cytosol)
   Genes: WP_083399525.1

9. 3,5-cyclic-nucleotide phosphodiesterase
   H2O + Cyclic diguanosine monophosphate → H+ + 5-Phosphoguanylyl(3->5)guanosine  (cytosol)
   Genes: WP_028460462.1 or WP_028460957.1 or WP_028461481.1 or WP_028461786.1 or WP_028462033.1 or WP_051537662.1 or WP_051537766.1 or WP_083399543.1

10. Beta-fructofuranosidase, EC 3.2.1.26
   H2O + Sucrose 6-phosphate → D-Fructose + D-Glucose 6-phosphate  (cytosol)

11. Hexokinase (D-fructose:ATP), EC 2.7.1.4
   ATP + D-Fructose → ADP + D-Fructose 6-phosphate + H+  (cytosol)
   Genes: WP_083399500.1

12. Formyl-CoA Transferase, EC 2.8.3.16
   Formyl-CoA + Oxalate ⇌ Formate + Oxalyl-CoA  (cytosol)
   Genes: WP_036573326.1

13. Glucarate dehydratase, EC 4.2.1.40
   D-Glucarate → 5-Dehydro-4-deoxy-D-glucarate + H2O  (cytosol)

14. 5-dehydro-4-deoxyglucarate aldolase, EC 4.1.2.20
   5-Dehydro-4-deoxy-D-glucarate → 2-Hydroxy-3-oxopropanoate + Pyruvate  (cytosol)
   Genes: WP_028461594.1

15. Hydroxypyruvate isomerase, EC 5.3.1.22
   Hydroxypyruvate ⇌ 2-Hydroxy-3-oxopropanoate  (cytosol)

16. Tartronate semialdehyde reductase, EC 1.1.1.60
   2-Hydroxy-3-oxopropanoate + H+ + NADH ⇌ (R)-Glycerate + NAD+  (cytosol)
   Genes: WP_028461607.1

17. Hydroxypyruvate reductase (NADH), EC 1.1.1.81
   H+ + Hydroxypyruvate + NADH → (R)-Glycerate + NAD+  (cytosol)
   Genes: WP_028460452.1 or WP_028461595.1

18. Lactaldehyde dehydrogenase, EC 1.2.1.22
   H2O + L-Lactaldehyde + NAD+ → 2 H+ + L-Lactate + NADH  (cytosol)
   Genes: WP_028460761.1

19. Phenylacetate-CoA ligase, EC 6.2.1.30
   ATP + CoA + Phenylacetic acid → AMP + Phenylacetyl-CoA + Diphosphate  (cytosol)
   Genes: WP_028461167.1

20. Phosphoglycolate phosphatase, EC 3.1.3.18
   2-Phosphoglycolate + H2O → Glycolate + Phosphate  (cytosol)
   Genes: WP_028461769.1 or WP_028462140.1 or WP_051537494.1

21. Glycolate oxidase
   Glycolate + Ubiquinone-8 → Glyoxylate + Ubiquinol-8  (cytosol)
   Genes: (WP_028461605.1 and WP_028461606.1) or (WP_028461604.1 and WP_028461605.1 and WP_028461606.1)

22. Glycolate oxidase
   Glycolate + Menaquinone 8 → Glyoxylate + Menaquinol 8  (cytosol)
   Genes: (WP_028461605.1 and WP_028461606.1) or (WP_028461604.1 and WP_028461605.1 and WP_028461606.1)

23. Glycolate oxidase
   2-Demethylmenaquinone 8 + Glycolate → 2-Demethylmenaquinol 8 + Glyoxylate  (cytosol)
   Genes: (WP_028461605.1 and WP_028461606.1) or (WP_028461604.1 and WP_028461605.1 and WP_028461606.1)

24. Phosphomannomutase, EC 5.4.2.8
   D-Mannose 1-phosphate ⇌ D-Mannose 6-phosphate  (cytosol)
   Genes: WP_028460802.1

25. Trehalose-phosphatase, EC 3.1.3.12
   H2O + Alpha,alpha'-Trehalose 6-phosphate → Phosphate + Trehalose  (cytosol)
   Genes: WP_028460905.1

26. Maltose trehalose isomerase, EC 5.4.99.16
   Trehalose ⇌ Maltose  (cytosol)
   Genes: WP_028461969.1

27. Alpha,alpha-trehalase, EC 3.2.1.28
   H2O + Trehalose → 2 D-Glucose  (cytosol)

28. UDPglucose 4-epimerase, EC 5.1.3.2
   UDPglucose ⇌ UDPgalactose  (cytosol)
   Genes: WP_028462481.1 or WP_036573096.1

29. 4-methyl-2-oxopentaoate dehydrogenase (ferredoxin)
   4-Methyl-2-oxopentanoate + CoA + Ferredoxin (oxidized form 4:2) ⇌ CO2 + H+ + Isovaleryl-CoA + Ferredoxin (reduced form 4:2)  (cytosol)

30. 3-methyl-2-oxopentanoate dehydrogenase (ferredoxin)
   (S)-3-Methyl-2-oxopentanoate + CoA + Ferredoxin (oxidized form 4:2) ⇌ CO2 + H+ + 2-Methylbutanoyl-CoA + Ferredoxin (reduced form 4:2)  (cytosol)

31. Acetate-CoA ligase (ADP-forming), EC 6.2.1.13
   ATP + CoA + Propionate (n-C3:0) → ADP + Phosphate + Propanoyl-CoA  (cytosol)
   Genes: WP_028461146.1

32. 2-methylcitrate synthase, EC 2.3.3.5
   H2O + Oxaloacetate + Propanoyl-CoA → 2-Methylcitrate + CoA + H+  (cytosol)
   Genes: WP_028461162.1

33. 2-methylcitrate dehydratase, EC 4.2.1.79
   2-Methylcitrate → Cis-2-Methylaconitate + H2O  (cytosol)
   Genes: WP_028460848.1

34. 2-methylisocitrate dehydratase, EC 4.2.1.99
   Cis-2-Methylaconitate + H2O ⇌ Methylisocitrate  (cytosol)
   Genes: WP_028461986.1

35. Phosphate acetyltransferase, EC 2.3.1.8
   Phosphate + Propanoyl-CoA → CoA + Propanoyl phosphate  (cytosol)
   Genes: WP_028460904.1

36. Propionate kinase, EC 2.7.2.15
   ADP + Propanoyl phosphate ⇌ ATP + Propionate (n-C3:0)  (cytosol)
   Genes: WP_028460905.1

Genes: WP_051537664.1, WP_028461146.1, WP_028460761.1, WP_083399525.1, WP_028460462.1, WP_028460957.1, WP_028461481.1, WP_028461786.1, WP_028462033.1, WP_051537662.1, WP_051537766.1, WP_083399543.1, WP_028461594.1, WP_036573326.1, WP_028461614.1, WP_028461605.1, WP_028461606.1, WP_028461604.1, WP_028461776.1, WP_083399500.1, WP_028460452.1, WP_028461595.1, WP_028460848.1, WP_036572826.1, WP_028461162.1, WP_028461986.1, WP_028461969.1, WP_028461167.1, WP_028461769.1, WP_028462140.1, WP_051537494.1, WP_028460802.1, WP_028460905.1, WP_028460904.1, WP_028461607.1, WP_028462481.1, WP_036573096.1

Subsystem: Alternate Carbon Metabolism